A KEGG organism pathway
Organism: Melaminivora suipulveris (Prokaryotes > Bacteria > Betaproteobacteria > Melaminivora)
Derived from the reference map by orthology, which does not show that the pathway is active here.

Reaction sequence 1
Step 1: Pyruvate + Thiamin diphosphate => 2-(alpha-Hydroxyethyl)thiamine diphosphate. Pyruvate + Thiamin diphosphate <=> 2-(alpha-Hydroxyethyl)thiamine diphosphate + CO2 (R00014, EC 1.2.4.1). Catalysed by pyruvate dehydrogenase E1 component: aceE (C6568_17495).
Step 2: 2-(alpha-Hydroxyethyl)thiamine diphosphate + Enzyme N6-(lipoyl)lysine <=> [Dihydrolipoyllysine-residue acetyltransferase] S-acetyldihydrolipoyllysine + Thiamin diphosphate (R03270, EC 1.2.4.1). Catalysed by pyruvate dehydrogenase E1 component: aceE.
Step 3: [Dihydrolipoyllysine-residue acetyltransferase] S-acetyldihydrolipoyllysine => Acetyl-CoA + Enzyme N6-(dihydrolipoyl)lysine. Acetyl-CoA + Enzyme N6-(dihydrolipoyl)lysine <=> CoA + [Dihydrolipoyllysine-residue acetyltransferase] S-acetyldihydrolipoyllysine (R02569, EC 2.3.1.12). Catalysed by pyruvate dehydrogenase E2 component (dihydrolipoyllysine-residue acetyltransferase): aceF (C6568_17500).
* Alternative to steps 1-3: Pyruvate => Acetyl-CoA. Pyruvate + CoA + NAD+ <=> Acetyl-CoA + CO2 + NADH + H+ (R00209, EC 1.2.1.104). Catalysed by pyruvate dehydrogenase E1 component: aceE; dihydrolipoyl dehydrogenase: C6568_17255, lpdA (C6568_05965), lpdA (C6568_00205), lpdA (C6568_17505); pyruvate dehydrogenase E2 component (dihydrolipoyllysine-residue acetyltransferase): aceF.
Step 4: Enzyme N6-(dihydrolipoyl)lysine <=> Enzyme N6-(lipoyl)lysine. Enzyme N6-(dihydrolipoyl)lysine + NAD+ <=> Enzyme N6-(lipoyl)lysine + NADH + H+ (R07618, EC 1.8.1.4). Catalysed by dihydrolipoyl dehydrogenase: C6568_17255, lpdA.

Reaction sequence 2
Step 1: Octanoyl-[acp] => [Lipoyl-carrier protein E2]-N6-octanoyl-L-lysine. Octanoyl-[acp] + Lipoyl-carrier protein E2 <=> [Lipoyl-carrier protein E2]-N6-octanoyl-L-lysine + Acyl-carrier protein (R12427, EC 2.3.1.181). Catalysed by lipoyl(octanoyl) transferase: lipB (C6568_07525).
Step 2: [Lipoyl-carrier protein E2]-N6-octanoyl-L-lysine => Enzyme N6-(dihydrolipoyl)lysine. [Lipoyl-carrier protein E2]-N6-octanoyl-L-lysine + [Fe-S] cluster scaffold protein carrying a [4Fe-4S]2+ cluster + 2 S-Adenosyl-L-methionine + 2 Reduced [2Fe-2S] ferredoxin + 8 H+ <=> Enzyme N6-(dihydrolipoyl)lysine + [Fe-S] cluster scaffold protein + 2 Hydrogen sulfide + 4 Fe2+ + 2 L-Methionine + 2 5'-Deoxyadenosine + 2 Oxidized [2Fe-2S] ferredoxin (R12423, EC 2.8.1.8). Catalysed by lipoyl synthase: lipA (C6568_07530).
Step 3: From the substrate of step 1: Octanoyl-[acp] => [Glycine cleavage system H]-N6-octanoyl-L-lysine. Octanoyl-[acp] + Glycine cleavage system H <=> [Glycine cleavage system H]-N6-octanoyl-L-lysine + Acyl-carrier protein (R12428, EC 2.3.1.181). Catalysed by lipoyl(octanoyl) transferase: lipB.
Step 4: [Glycine cleavage system H]-N6-octanoyl-L-lysine => Dihydrolipoylprotein. [Glycine cleavage system H]-N6-octanoyl-L-lysine + [Fe-S] cluster scaffold protein carrying a [4Fe-4S]2+ cluster + 2 S-Adenosyl-L-methionine + 2 Reduced [2Fe-2S] ferredoxin + 8 H+ <=> Dihydrolipoylprotein + [Fe-S] cluster scaffold protein + 2 Hydrogen sulfide + 4 Fe2+ + 2 L-Methionine + 2 5'-Deoxyadenosine + 2 Oxidized [2Fe-2S] ferredoxin (R12424, EC 2.8.1.8). Catalysed by lipoyl synthase: lipA.

Reaction sequence 3
Step 1: Glycine + Lipoylprotein <=> [Protein]-S8-aminomethyldihydrolipoyllysine + CO2 (R03425, EC 1.4.4.2). Catalysed by glycine cleavage system P protein (glycine dehydrogenase): gcvP (C6568_16230).
Step 2: [Protein]-S8-aminomethyldihydrolipoyllysine + Tetrahydrofolate <=> Dihydrolipoylprotein + 5,10-Methylenetetrahydrofolate + Ammonia (R04125, EC 2.1.2.10). Catalysed by glycine cleavage system T protein (aminomethyltransferase): gcvT (C6568_16240).
Step 3: Dihydrolipoylprotein <=> Lipoylprotein. Dihydrolipoylprotein + NAD+ <=> Lipoylprotein + NADH + H+ (R03815, EC 1.8.1.4). Catalysed by dihydrolipoyl dehydrogenase: C6568_17255, lpdA.
Step 4: From the substrate of step 2: Glycine + Tetrahydrofolate => Ammonia + 5,10-Methylenetetrahydrofolate. Glycine + Tetrahydrofolate + NAD+ <=> 5,10-Methylenetetrahydrofolate + Ammonia + CO2 + NADH + H+ (R01221, EC 1.4.1.27). Catalysed by glycine cleavage system P protein (glycine dehydrogenase): gcvP; dihydrolipoyl dehydrogenase: C6568_17255, lpdA; glycine cleavage system T protein (aminomethyltransferase): gcvT; glycine cleavage system H protein: gcvH (C6568_16235).

Further reactions
* Links Enzyme N6-(dihydrolipoyl)lysine + 2-Methylpropanoyl-CoA and [Dihydrolipoyllysine-residue (2-methylpropanoyl)transferase] S-(2-methylpropanoyl)dihydrolipoyllysine. 2-Methylpropanoyl-CoA + Enzyme N6-(dihydrolipoyl)lysine <=> CoA + [Dihydrolipoyllysine-residue (2-methylpropanoyl)transferase] S-(2-methylpropanoyl)dihydrolipoyllysine (R02662, EC 2.3.1.168). Catalysed by 2-oxoisovalerate dehydrogenase E2 component (dihydrolipoyl transacylase): C6568_05970.
* Links Enzyme N6-(dihydrolipoyl)lysine + (S)-2-Methylbutanoyl-CoA and [Dihydrolipoyllysine-residue (2-methylpropanoyl)transferase] S-(2-methylbutanoyl)dihydrolipoyllysine. (S)-2-Methylbutanoyl-CoA + Enzyme N6-(dihydrolipoyl)lysine <=> CoA + [Dihydrolipoyllysine-residue (2-methylpropanoyl)transferase] S-(2-methylbutanoyl)dihydrolipoyllysine (R03174, EC 2.3.1.168). Catalysed by 2-oxoisovalerate dehydrogenase E2 component (dihydrolipoyl transacylase): C6568_05970.
* Links Enzyme N6-(dihydrolipoyl)lysine + 3-Methylbutanoyl-CoA and [Dihydrolipoyllysine-residue (2-methylpropanoyl)transferase] S-(3-methylbutanoyl)dihydrolipoyllysine. 3-Methylbutanoyl-CoA + Enzyme N6-(dihydrolipoyl)lysine <=> CoA + [Dihydrolipoyllysine-residue (2-methylpropanoyl)transferase] S-(3-methylbutanoyl)dihydrolipoyllysine (R04097, EC 2.3.1.168). Catalysed by 2-oxoisovalerate dehydrogenase E2 component (dihydrolipoyl transacylase): C6568_05970.
* 2-Oxoglutarate + Thiamin diphosphate => 3-Carboxy-1-hydroxypropyl-ThPP. 2-Oxoglutarate + Thiamin diphosphate <=> 3-Carboxy-1-hydroxypropyl-ThPP + CO2 (R00621, EC 1.2.4.2). Catalysed by 2-oxoglutarate dehydrogenase E1 component: sucA (C6568_00190).
* 3-Carboxy-1-hydroxypropyl-ThPP + Enzyme N6-(lipoyl)lysine <=> [Dihydrolipoyllysine-residue succinyltransferase] S-succinyldihydrolipoyllysine + Thiamin diphosphate (R03316, EC 1.2.4.2). Catalysed by 2-oxoglutarate dehydrogenase E1 component: sucA.
* Links Thiamin diphosphate + 3-Methyl-2-oxobutanoic acid and 2-Methyl-1-hydroxypropyl-ThPP. 3-Methyl-2-oxobutanoic acid + Thiamin diphosphate <=> 2-Methyl-1-hydroxypropyl-ThPP + CO2 (R07599, EC 1.2.4.4). Catalysed by 2-oxoisovalerate dehydrogenase E1 component subunit alpha: C6568_05980; 2-oxoisovalerate dehydrogenase E1 component subunit beta: C6568_05975.
* Links 2-Methyl-1-hydroxypropyl-ThPP + Enzyme N6-(lipoyl)lysine and Thiamin diphosphate + [Dihydrolipoyllysine-residue (2-methylpropanoyl)transferase] S-(2-methylpropanoyl)dihydrolipoyllysine. 2-Methyl-1-hydroxypropyl-ThPP + Enzyme N6-(lipoyl)lysine <=> [Dihydrolipoyllysine-residue (2-methylpropanoyl)transferase] S-(2-methylpropanoyl)dihydrolipoyllysine + Thiamin diphosphate (R07600, EC 1.2.4.4). Catalysed by 2-oxoisovalerate dehydrogenase E1 component subunit alpha: C6568_05980; 2-oxoisovalerate dehydrogenase E1 component subunit beta: C6568_05975.
* Links Thiamin diphosphate + 4-Methyl-2-oxopentanoate and 3-Methyl-1-hydroxybutyl-ThPP. 4-Methyl-2-oxopentanoate + Thiamin diphosphate <=> 3-Methyl-1-hydroxybutyl-ThPP + CO2 (R07601, EC 1.2.4.4). Catalysed by 2-oxoisovalerate dehydrogenase E1 component subunit alpha: C6568_05980; 2-oxoisovalerate dehydrogenase E1 component subunit beta: C6568_05975.
* Links 3-Methyl-1-hydroxybutyl-ThPP + Enzyme N6-(lipoyl)lysine and Thiamin diphosphate + [Dihydrolipoyllysine-residue (2-methylpropanoyl)transferase] S-(3-methylbutanoyl)dihydrolipoyllysine. 3-Methyl-1-hydroxybutyl-ThPP + Enzyme N6-(lipoyl)lysine <=> [Dihydrolipoyllysine-residue (2-methylpropanoyl)transferase] S-(3-methylbutanoyl)dihydrolipoyllysine + Thiamin diphosphate (R07602, EC 1.2.4.4). Catalysed by 2-oxoisovalerate dehydrogenase E1 component subunit alpha: C6568_05980; 2-oxoisovalerate dehydrogenase E1 component subunit beta: C6568_05975.
* Links Thiamin diphosphate + (S)-3-Methyl-2-oxopentanoic acid and 2-Methyl-1-hydroxybutyl-ThPP. (S)-3-Methyl-2-oxopentanoic acid + Thiamin diphosphate <=> 2-Methyl-1-hydroxybutyl-ThPP + CO2 (R07603, EC 1.2.4.4). Catalysed by 2-oxoisovalerate dehydrogenase E1 component subunit alpha: C6568_05980; 2-oxoisovalerate dehydrogenase E1 component subunit beta: C6568_05975.
* Links 2-Methyl-1-hydroxybutyl-ThPP + Enzyme N6-(lipoyl)lysine and Thiamin diphosphate + [Dihydrolipoyllysine-residue (2-methylpropanoyl)transferase] S-(2-methylbutanoyl)dihydrolipoyllysine. 2-Methyl-1-hydroxybutyl-ThPP + Enzyme N6-(lipoyl)lysine <=> [Dihydrolipoyllysine-residue (2-methylpropanoyl)transferase] S-(2-methylbutanoyl)dihydrolipoyllysine + Thiamin diphosphate (R07604, EC 1.2.4.4). Catalysed by 2-oxoisovalerate dehydrogenase E1 component subunit alpha: C6568_05980; 2-oxoisovalerate dehydrogenase E1 component subunit beta: C6568_05975.
* [Dihydrolipoyllysine-residue succinyltransferase] S-glutaryldihydrolipoyllysine => Enzyme N6-(dihydrolipoyl)lysine + Glutaryl-CoA. Glutaryl-CoA + Enzyme N6-(dihydrolipoyl)lysine <=> CoA + [Dihydrolipoyllysine-residue succinyltransferase] S-glutaryldihydrolipoyllysine (R02571, EC 2.3.1.61). Catalysed by 2-oxoglutarate dehydrogenase E2 component (dihydrolipoamide succinyltransferase): C6568_00195.
* [Dihydrolipoyllysine-residue succinyltransferase] S-succinyldihydrolipoyllysine => Succinyl-CoA + Enzyme N6-(dihydrolipoyl)lysine. Succinyl-CoA + Enzyme N6-(dihydrolipoyl)lysine <=> CoA + [Dihydrolipoyllysine-residue succinyltransferase] S-succinyldihydrolipoyllysine (R02570, EC 2.3.1.61). Catalysed by 2-oxoglutarate dehydrogenase E2 component (dihydrolipoamide succinyltransferase): C6568_00195.

This pathway is Lipoic acid metabolism - Melaminivora suipulveris.
KEGG pathway mela00785
Class: Metabolism > Metabolism of cofactors and vitamins

Modules complete in this genome
* Glycine cleavage system (M00621)
* Pyruvate oxidation, pyruvate => acetyl-CoA (M00307)
* Lipoic acid biosynthesis, plants and bacteria, octanoyl-ACP => dihydrolipoyl-E2/H (M00881)
